# FoxO signaling pathway - Nothobranchius furzeri (turquoise killifish)
KEGG pathway nfu04068
Organism: Nothobranchius furzeri (turquoise killifish) (Eukaryotes > Animals > Fishes > other Teleostei)
Genes are placed on KEGG's reference pathway by orthology. The organism may not use every step.
Class: Environmental Information Processing > Signal transduction

The forkhead box O (FOXO) family of transcription factors regulates the expression of genes in cellular physiological events including apoptosis, cell-cycle control, glucose metabolism, oxidative stress resistance, and longevity. A central regulatory mechanism of FOXO proteins is phosphorylation by the serine-threonine kinase Akt/protein kinase B (Akt/PKB), downstream of phosphatidylinositol 3-kinase (PI3K), in response to insulin or several growth factors. Phosphorylation at three conserved residues results in the export of FOXO proteins from the nucleus to the cytoplasm, thereby decreasing expression of FOXO target genes. In contrast, the stress-activated c-Jun N-terminal kinase (JNK) and the energy sensing AMP-activated protein kinase (AMPK), upon oxidative and nutrient stress stimuli phosphorylate and activate FoxOs. Aside from PKB, JNK and AMPK, FOXOs are regulated by multiple players through several post-translational modifications, including phosphorylation, but also acetylation, methylation and ubiquitylation.

Interactions and regulation (reference wiring, genes placed by orthology)
- Key: -> activation, -| inhibition, => induced expression, =| repressed expression, --- binding, -+- dissociation, ..> indirect effect, -/- lost interaction, ... state change.
- tgfb1a group (tgfb1a, tgfb5, tgfb3, 107377518 [TGFB3]) -> tgfbr1b group (tgfbr1b, tgfbr2b, tgfbr2l, 107394548 [TGFBR2])
- tgfbr1b group -> smad3b
- ADP -> stk11
- stk11 -> prkaa1 group (prkaa1, prkaa2, prkab2, prkab1b, prkab1a, prkag3a, prkag1, prkag3b, 107373612 [PRKAG], 107383943 [PRKAG]); foxo1a group (foxo1a, foxo3b, foxo3a, foxo6b, foxo4, 107386483 [FOXO1], 107379380 [FOXO6]) (phosphorylation)
- prkaa1 group -> foxo1a group (phosphorylation)
- AMP -> stk11
- smad4a/107379013 [SMAD4]/107394046 [SMAD4] -> smad3b
- mapk10 group (mapk10, mapk8a, mapk9, mapk8b) -> foxo1a group (phosphorylation)
- 107384961 [STK4] -> foxo1a group (phosphorylation)
- nlk2/107394986 [NLK] -| foxo1a group (phosphorylation)
- igf1/igf3 -> igf1ra/107382005 [IGF1R]
- igf1ra/107382005 [IGF1R] -> irs4b group (irs4b, irs2b, si:ch73-335l21.1, si:ch211-284e13.4, 107380884 [IRS2], 107381024 [IRS2])
- irs4b group -> pik3cb group (pik3cb, pik3cd, pik3ca, pik3r1, zgc:158659, 107384477 [PIK3CA_B_D], 107374040 [PIK3R1_2_3], 107384414 [PIK3R1_2_3], 107386134 [PIK3R1_2_3], 107392821 [PIK3R1_2_3])
- pik3cb group -> Phosphatidylinositol-3,4,5-trisphosphate
- Phosphatidylinositol-3,4,5-trisphosphate -> pdpk1b
- pdpk1b -> chuk/ikbkb/107375593 [IKBKA]; akt3a group (akt3a, akt1, akt2, akt3b); sgk1 group (sgk1, sgk2b, sgk2a, sgk3, si:ch211-195b13.1) (phosphorylation)
- sgk1 group -| foxo1a group (phosphorylation)
- akt3a group -> chuk/ikbkb/107375593 [IKBKA] (phosphorylation)
- akt3a group -| foxo1a group (phosphorylation)
- chuk/ikbkb/107375593 [IKBKA] -| foxo1a group (phosphorylation)
- chuk/ikbkb/107375593 [IKBKA] -| ptenb/107376033 [PTEN]
- ptenb/107376033 [PTEN] -| Phosphatidylinositol-3,4,5-trisphosphate (dephosphorylation)
- 107383905 [INS]/107386784 [INS] -> insra/insrb
- insra/insrb -> irs4b group
- setd7 -| foxo1a group (methylation)
- L-Glutamate -> grm1/grm1b
- grm1/grm1b --- homer1 group (homer1, homer2, homer3, homer1b, 107396792 [HOMER]); agap2
- homer1 group -> pik3cb group (indirect effect)
- agap2 -> pik3cb group (indirect effect)
- 107383629 [IL6] -> stat3 (indirect effect)
- stat3 -> foxo1a group
- il10 -> stat3 (indirect effect)
- csnk1e -> foxo1a group (phosphorylation)
- mapk14b group (mapk14b, mapk12a, mapk14a, mapk13, mapk11, mapk12b, zgc:171775) -> foxo1a group (phosphorylation)
- cdk2 -| foxo1a group (phosphorylation)
- prmt1 -> foxo1a group (methylation)
- usp7 -| foxo1a group
- foxo1a group => ccnb1/ccnb2/ccnb3; ccnd1 group (ccnd1, ccndx, ccnd2b, ccnd2a); ccng2/107373809 [CCNG2]; cdkn2; cdkn2d; cdkn1d/cdkn1a; cdkn1ba/cdkn1bb; rbl2; plk1 group (plk1, plk2b, plk3, plk4); gadd45aa group (gadd45aa, gadd45gb.1, gadd45ab, gadd45b, gadd45ga, 107375027 [GADD45], 107392101 [GADD45]); cd40lg/faslg; bcl2l11; tnfsf10; bcl6aa/bcl6ab; bnip4/zgc:73226; atg12; gabarapb group (gabarapb, gabarapl2, zgc:92606, 107381527 [GABARAP]); cat; sod2; atm; pck2/pck1; g6pc1a.1 group (g6pc1a.1, g6pc1a.2, g6pc3, g6pc2); il7r; klf2b; s1pr1/s1pr4; rag1/rag2; fbxo25/fbxo32
- egf -> egfra/107383161 [EGFR]
- egfra/107383161 [EGFR] -> grb2b
- grb2b -> sos2/sos1
- sos2/sos1 -> hrasa/kras/zgc:55558
- hrasa/kras/zgc:55558 -> braf/raf1a/araf
- braf/raf1a/araf -> map2k1/map2k2a (phosphorylation)
- map2k1/map2k2a -> mapk3/mapk1 (phosphorylation)
- mapk3/mapk1 -| foxo1a group (phosphorylation)

Genes
- gadd45aa (107372320): growth arrest and DNA-damage-inducible protein [K04402]
- tgfbr2b (107372384): TGF-beta receptor type-2-like isoform X1 [K04388; EC 2.7.11.30]
- zgc:158659 (107372394): phosphatidylinositol 4,5-bisphosphate 3-kinase catalytic subunit alpha isoform-like [K00922; EC 2.7.1.153]
- si:ch211-195b13.1 (107372622): serine/threonine-protein kinase Sgk1-like [K13302; EC 2.7.11.1]
- nlk2 (107372837): serine/threonine-protein kinase NLK [K04468; EC 2.7.11.24]
- 107373612: 5'-AMP-activated protein kinase, regulatory gamma subunit [K07200]
- 107373809: cyclin G2 [K10146]
- smad4a (107373891): mothers against decapentaplegic homolog 4 [K04501]
- 107374040: phosphoinositide-3-kinase regulatory subunit alpha/beta/delta [K02649]
- tgfbr1b (107374334): TGF-beta receptor type-1-like [K04674; EC 2.7.11.30]
- ccnd1 (107374449): G1/S-specific cyclin-D1 [K04503]
- mapk10 (107374715): mitogen-activated protein kinase 10 isoform X1 [K04440; EC 2.7.11.24]
- zgc:73226 (107374744): BCL2/adenovirus E1B 19 kDa protein-interacting protein 3-like [K15464]
- egf (107374766): pro-epidermal growth factor [K04357]
- homer1 (107374851): homer protein homolog 1 [K15010]
- pik3r1 (107374862): phosphatidylinositol 3-kinase regulatory subunit alpha isoform X1 [K02649]
- prkaa1 (107374929): 5'-AMP-activated protein kinase catalytic subunit alpha-1 [K07198; EC 2.7.11.31]
- il7r (107374989): interleukin-7 receptor subunit alpha [K05072]
- skp2 (107375004): S-phase kinase-associated protein 2 [K03875]
- 107375027: growth arrest and DNA-damage-inducible protein [K04402]
- gadd45gb.1 (107375063): growth arrest and DNA-damage-inducible protein [K04402]
- ccng2 (107375093): cyclin G2 [K10146]
- ccnb1 (107375104): G2/mitotic-specific cyclin-B1 [K05868]
- cdkn2 (107375282): cyclin-dependent kinase 4 inhibitor B [K04685]
- sirt1 (107375374): NAD-dependent protein deacetylase sirtuin-1 [K11411; EC 2.3.1.286]
- 107375593: inhibitor of nuclear factor kappa-B kinase subunit alpha-like [K04467; EC 2.7.11.10]
- mapk8a (107375638): mitogen-activated protein kinase 8 isoform X1 [K04440; EC 2.7.11.24]
- akt3a (107375824): RAC-gamma serine/threonine-protein kinase isoform X1 [K04456; EC 2.7.11.1]
- bcl2l11 (107375876): Bcl-2-like protein 11 [K16341]
- mapk9 (107375912): mitogen-activated protein kinase 9-like [K04440; EC 2.7.11.24]
- bnip4 (107376003): BCL2/adenovirus E1B 19 kDa protein-interacting protein 3 [K15464]
- 107376033: phosphatidylinositol 3,4,5-trisphosphate 3-phosphatase and dual-specificity protein phosphatase PTEN isoform X1 [K01110; EC 3.1.3.16, 3.1.3.48, 3.1.3.67]
- grb2b (107376249): growth factor receptor-bound protein 2 [K04364]
- csnk1e (107376305): casein kinase I isoform epsilon [K08960; EC 2.7.11.1]
- ep300b (107376331): histone acetyltransferase p300 isoform X1 [K04498; EC 2.3.1.48]
- usp7 (107376398): ubiquitin carboxyl-terminal hydrolase 7 [K11838; EC 3.4.19.12]
- crebbpb (107376486): CREB-binding protein isoform X1 [K04498; EC 2.3.1.48]
- zgc:55558 (107376655): GTPase KRas [K07827]
- mapk3 (107376681): mitogen-activated protein kinase 1-like [K04371; EC 2.7.11.24]
- ccnb3 (107377000): G2/mitotic-specific cyclin-B3 [K21771]
- irs4b (107377017): insulin receptor substrate 2 [K07187]
- si:ch73-335l21.1 (107377348): insulin receptor substrate 1 [K16172]
- gabarapb (107377387): gamma-aminobutyric acid receptor-associated protein [K08341]
- slc2a4 (107377390): solute carrier family 2, facilitated glucose transporter member 4 [K07191]
- sgk1 (107377484): serine/threonine-protein kinase Sgk1 isoform X1 [K13302; EC 2.7.11.1]
- 107377518: transforming growth factor beta-3-like [K13377]
- foxo3b (107377534): forkhead box protein O3 [K09408]
- tgfb5 (107377547): transforming growth factor beta-2-like [K13376]
- grm1 (107377567): metabotropic glutamate receptor 1 isoform X1 [K04603]
- fbxo25 (107377614): F-box only protein 25 isoform X1 [K10305]
- sod2 (107377632): superoxide dismutase [Mn], mitochondrial [K04564; EC 1.15.1.1]
- foxo4 (107378306): forkhead box protein O4-like [K12358]
- stat3 (107378443): signal transducer and activator of transcription 3 isoform X1 [K04692]
- ccndx (107378596): G1/S-specific cyclin-D2 [K10151]
- fbxo32 (107378781): F-box only protein 32 isoform X1 [K10305]
- cd40lg (107378854): tumor necrosis factor ligand superfamily member 6-like [K04389]
- 107379013: mothers against decapentaplegic homolog 4 [K04501]
- 107379380: forkhead box protein O3-like [K17847]
- zgc:92606 (107379424): gamma-aminobutyric acid receptor-associated protein-like 1 [K08341]
- sgk2b (107379638): serine/threonine-protein kinase Sgk1-like isoform X1 [K13302; EC 2.7.11.1]
- atg12 (107379688): ubiquitin-like protein ATG12 [K08336]
- tgfb1a (107379821): transforming growth factor beta-1-like isoform X1 [K13375]
- foxo1a (107380205): forkhead box protein O1 [K07201]
- atm (107380541): serine-protein kinase ATM isoform X1 [K04728; EC 2.7.11.1]
- 107380688: forkhead box protein G1-like [K09385]
- cat (107380817): catalase [K03781; EC 1.11.1.6]
- 107380884: insulin receptor substrate 2 [K07187]
- 107381024: insulin receptor substrate 2 [K07187]
- prkag3a (107381102): 5'-AMP-activated protein kinase, regulatory gamma subunit [K07200]
- braf (107381355): serine/threonine-protein kinase B-raf isoform X1 [K04365; EC 2.7.11.1]
- ccnb2 (107381480): G2/mitotic-specific cyclin-B2 [K21770]
- 107381527: gamma-aminobutyric acid receptor-associated protein-like 2 [K08341]
- homer2 (107381704): homer protein homolog 2 [K15010]
- 107382005: insulin-like growth factor 1 receptor [K05087; EC 2.7.10.1]
- cdkn2d (107382298): cyclin-dependent kinase 4 inhibitor D [K06623]
- pck2 (107382700): phosphoenolpyruvate carboxykinase [GTP], mitochondrial [K01596; EC 4.1.1.32]
- sgk3 (107382892): serine/threonine-protein kinase Sgk3 [K13304; EC 2.7.11.1]
- tnfsf10 (107383107): tumor necrosis factor ligand superfamily member 10-like [K04721]
- 107383161: melanoma receptor tyrosine-protein kinase-like [K04361; EC 2.7.10.1]
- insra (107383587): insulin receptor-like [K04527; EC 2.7.10.1]
- klf2b (107383603): Krueppel-like factor 2 [K17845]
- 107383629: interleukin-6-like [K05405]
- egfra (107383833): epidermal growth factor receptor isoform X1 [K04361; EC 2.7.10.1]
- 107383905: insulin-like [K04526]
- 107383943: 5'-AMP-activated protein kinase, regulatory gamma subunit [K07200]
- plk3 (107383991): serine/threonine-protein kinase PLK3 [K08862; EC 2.7.11.21]
- cdkn1ba (107384056): cyclin-dependent kinase inhibitor 1B [K06624]
- prkab2 (107384083): 5'-AMP-activated protein kinase, regulatory beta subunit [K07199]
- cdkn1d (107384088): cyclin-dependent kinase inhibitor 1A [K06625]
- stk11 (107384096): serine/threonine-protein kinase STK11 [K07298; EC 2.7.11.1]
- 107384414: phosphoinositide-3-kinase regulatory subunit alpha/beta/delta [K02649]
- 107384477: phosphatidylinositol 4,5-bisphosphate 3-kinase catalytic subunit alpha isoform-like [K00922; EC 2.7.1.153]
- pck1 (107384949): phosphoenolpyruvate carboxykinase, cytosolic [GTP] [K01596; EC 4.1.1.32]
- 107384961: serine\/threonine-protein kinase 4-like [K04411]
- mapk14b (107385560): mitogen-activated protein kinase 14A isoform X1 [K04441; EC 2.7.11.24]
- agap2 (107385648): arf-GAP with GTPase, ANK repeat and PH domain-containing protein 2 [K17848]
- cdk2 (107385661): cyclin-dependent kinase 2 [K02206; EC 2.7.11.22]
- prkag1 (107385688): 5'-AMP-activated protein kinase subunit gamma-1 [K07200]
- cdkn1a (107385762): cyclin-dependent kinase inhibitor 1A [K06625]
- il10 (107385951): interleukin-10 [K05443]
- mapk1 (107386038): mitogen-activated protein kinase 1 [K04371; EC 2.7.11.24]
- 107386134: phosphoinositide-3-kinase regulatory subunit alpha/beta/delta [K02649]
- ccnd2b (107386279): G1/S-specific cyclin-D2 [K10151]
- 107386483: forkhead box protein O1-A-like [K07201]
- si:ch211-284e13.4 (107386495): insulin receptor substrate 1 [K16172]
- igf1 (107386743): insulin-like growth factor I isoform X1 [K05459]
- 107386784: insulin-like [K04526]
- mdm2 (107387038): E3 ubiquitin-protein ligase Mdm2 [K06643; EC 2.3.2.27]
- setd7 (107387053): histone-lysine N-methyltransferase SETD7 [K11431; EC 2.1.1.364]
- chuk (107387313): inhibitor of nuclear factor kappa-B kinase subunit alpha isoform X1 [K04467; EC 2.7.11.10]
- gadd45ab (107387371): growth arrest and DNA-damage-inducible protein [K04402]
- bcl6aa (107387412): B-cell lymphoma 6 protein isoform X1 [K15618]
- ptenb (107387492): phosphatidylinositol 3,4,5-trisphosphate 3-phosphatase and dual-specificity protein phosphatase PTEN [K01110; EC 3.1.3.16, 3.1.3.48, 3.1.3.67]
- g6pc1a.1 (107387634): glucose-6-phosphatase-like [K01084; EC 3.1.3.9]
- g6pc1a.2 (107387635): glucose-6-phosphatase [K01084; EC 3.1.3.9]
- g6pc3 (107387672): glucose-6-phosphatase 3 [K01084; EC 3.1.3.9]
- pdpk1b (107388035): 3-phosphoinositide-dependent protein kinase 1 [K06276; EC 2.7.11.1]
- pik3cb (107388064): phosphatidylinositol 4,5-bisphosphate 3-kinase catalytic subunit beta isoform [K00922; EC 2.7.1.153]
- mapk8b (107388204): mitogen-activated protein kinase 8 isoform X1 [K04440; EC 2.7.11.24]
- ep300a (107388223): histone acetyltransferase p300-like isoform X1 [K04498; EC 2.3.1.48]
- csnk1e (107388239): casein kinase I isoform epsilon-like isoform X1 [K08960; EC 2.7.11.1]
- cdkn1bb (107388428): cyclin-dependent kinase inhibitor 1B [K06624]
- rag2 (107388559): V(D)J recombination-activating protein 2 [K10988]
- smad3b (107388715): mothers against decapentaplegic homolog 3 [K23605]
- map2k1 (107388720): dual specificity mitogen-activated protein kinase kinase 1 [K04368; EC 2.7.12.2]
- igf1ra (107388825): insulin-like growth factor 1 receptor [K05087; EC 2.7.10.1]
- kras (107388963): GTPase KRas isoform X1 [K07827]
- rag1 (107388984): V(D)J recombination-activating protein 1 [K10628; EC 2.3.2.27]
- hrasa (107389003): GTPase HRas [K02833]
- mapk12a (107389066): mitogen-activated protein kinase 12-like [K04441; EC 2.7.11.24]
- rbl2 (107389125): retinoblastoma-like protein 2 isoform X1 [K16332]
- gabarapl2 (107389278): gamma-aminobutyric acid receptor-associated protein-like 2 [K08341]
- ccnd2a (107389327): G1/S-specific cyclin-D2 [K10151]
- tgfbr2l (107389601): TGF-beta receptor type-2-like [K04388; EC 2.7.11.30]
- irs2b (107389850): insulin receptor substrate 2 [K07187]
- plk1 (107389935): serine/threonine-protein kinase PLK1 [K06631; EC 2.7.11.21]
- g6pc2 (107390053): glucose-6-phosphatase 2 [K01084; EC 3.1.3.9]
- prkag3b (107390279): 5'-AMP-activated protein kinase subunit gamma-3 [K07200]
- crebbpa (107390552): CREB-binding protein-like isoform X1 [K04498; EC 2.3.1.48]
- sgk2a (107390595): serine/threonine-protein kinase Sgk2 [K13303; EC 2.7.11.1]
- pik3cd (107390759): phosphatidylinositol 4,5-bisphosphate 3-kinase catalytic subunit delta isoform [K00922; EC 2.7.1.153]
- mapk14a (107390818): mitogen-activated protein kinase 14A-like isoform X1 [K04441; EC 2.7.11.24]
- raf1a (107391092): RAF proto-oncogene serine/threonine-protein kinase isoform X1 [K04366; EC 2.7.11.1]
- agap2 (107391110): Arf-GAP with GTPase, ANK repeat and PH domain-containing protein 2 [K17848]
- mapk13 (107391292): mitogen-activated protein kinase 13-like [K04441; EC 2.7.11.24]
- zgc:171775 (107391338): mitogen-activated protein kinase 12-like [K04441; EC 2.7.11.24]
- igf3 (107391385): insulin-like growth factor I [K05459]
- foxg1a (107391659): forkhead box protein G1 [K09385]
- sos2 (107391733): son of sevenless homolog 2 [K03099]
- prmt1 (107391805): protein arginine N-methyltransferase 1 isoform X1 [K11434; EC 2.1.1.319]
- grm1b (107391977): metabotropic glutamate receptor 1 [K04603]
- foxo3a (107391983): forkhead box protein O3-like [K09408]
- tnfsf10 (107392066): tumor necrosis factor ligand superfamily member 10 isoform X1 [K04721]
- 107392101: growth arrest and DNA-damage-inducible protein [K04402]
- plk4 (107392333): serine/threonine-protein kinase PLK4 [K08863; EC 2.7.11.21]
- tgfb3 (107392404): transforming growth factor beta-3 [K13377]
- akt1 (107392461): RAC-alpha serine/threonine-protein kinase [K04456; EC 2.7.11.1]
- insrb (107392644): insulin receptor-like [K04527; EC 2.7.10.1]
- 107392821: phosphoinositide-3-kinase regulatory subunit alpha/beta/delta [K02649]
- homer3 (107392834): homer protein homolog 3 isoform X1 [K15010]
- pik3ca (107392966): phosphatidylinositol 4,5-bisphosphate 3-kinase catalytic subunit alpha isoform [K00922; EC 2.7.1.153]
- s1pr1 (107393085): sphingosine 1-phosphate receptor 1 [K04288]
- gadd45b (107393104): growth arrest and DNA damage-inducible protein GADD45 beta [K04402]
- s1pr4 (107393115): sphingosine 1-phosphate receptor 4 [K04293]
- map2k2a (107393294): dual specificity mitogen-activated protein kinase kinase 2 [K04369; EC 2.7.12.2]
- prkaa2 (107393439): 5'-AMP-activated protein kinase catalytic subunit alpha-2 isoform X1 [K07198; EC 2.7.11.31]
- araf (107393473): serine/threonine-protein kinase A-Raf [K08845; EC 2.7.11.1]
- prkab1b (107393579): 5'-AMP-activated protein kinase, regulatory beta subunit [K07199]
- homer1b (107393910): homer protein homolog 1-like isoform X1 [K15010]
- 107394046: mothers against decapentaplegic homolog 4 [K04501]
- plk2b (107394073): serine/threonine-protein kinase PLK2 [K08861; EC 2.7.11.21]
- gadd45ga (107394110): growth arrest and DNA damage-inducible protein GADD45 gamma [K04402]
- ikbkb (107394259): inhibitor of nuclear factor kappa-B kinase subunit beta isoform X1 [K07209; EC 2.7.11.10]
- foxo6b (107394364): forkhead box protein O6-like [K09408]
- 107394548: TGF-beta receptor type-2-like isoform X1 [K04388; EC 2.7.11.30]
- 107394986: serine/threonine-protein kinase NLK2-like [K04468; EC 2.7.11.24]
- sos1 (107395003): son of sevenless homolog 1 [K03099]
- akt2 (107395449): RAC-beta serine/threonine-protein kinase [K04456; EC 2.7.11.1]
- bcl6ab (107396215): B-cell lymphoma 6 protein-like [K15618]
- prkab1a (107396458): 5'-AMP-activated protein kinase, regulatory beta subunit [K07199]
- faslg (107396466): tumor necrosis factor ligand superfamily member 6-like [K04389]
- 107396529: forkhead box protein G1-like [K09385]
- 107396792: homer protein homolog 3-like isoform X1 [K15010]
- mapk11 (107397053): mitogen-activated protein kinase 11-like [K04441; EC 2.7.11.24]
- mapk12b (107397054): mitogen-activated protein kinase 12-like [K04441; EC 2.7.11.24]
- akt3b (107397194): RAC-gamma serine/threonine-protein kinase-like [K04456; EC 2.7.11.1]

Compounds on the reference map, across all species
ADP; AMP; L-Glutamate; D-Glucose; Phosphatidylinositol-3,4,5-trisphosphate

Related pathways
- Glycolysis / Gluconeogenesis; Citrate cycle (TCA cycle); Oxidative phosphorylation; MAPK signaling pathway; Cell cycle; Ubiquitin mediated proteolysis; Autophagy - animal; Apoptosis; TGF-beta signaling pathway; Insulin signaling pathway
